Thioalkalivibrio paradoxus ARh 1

Carbohydrate-active enzymes of this genome, by CAZy family (locus or protein name [GenBank protein]).
Taxonomy ID: 713585
Lineage: cellular organisms; Bacteria; Pseudomonadati; Pseudomonadota; Gammaproteobacteria; Chromatiales; Ectothiorhodospiraceae; Thioalkalivibrio; Thioalkalivibrio paradoxus
Glycoside Hydrolases (GH) in 27 proteins; GlycosylTransferases (GT) in 51 proteins; Carbohydrate Esterases (CE) in 1 proteins; Carbohydrate-Binding Modules (CBM) in 10 proteins

GH3
  THITH_08620 [AHE98307.1]
GH13
  THITH_13535 [AHE99110.1]
  THITH_11265 [AHE98727.1]
GH15
  THITH_11275 [AHE98729.1]
GH23
  THITH_01805 [AHE97212.1]
  THITH_06700 [AHE97993.1]
  THITH_08805 [AHE98343.1]
  THITH_10675 [AHE98631.1]
  THITH_15075 [AHE99385.1]
  THITH_16390 [AHE99609.1]
  THITH_01590 [AHE97182.1]
GH23+CBM50
  THITH_10255 [AHE98566.1]
GH23+CBM50+CBM50+CBM50
  THITH_13195 [AHE99056.1]
GH57
  THITH_10060 [AHE98539.1]
GH77
  THITH_10055 [AHE98538.1]
GH100
  THITH_11585 [AHE98782.1]
GH103
  THITH_06315 [AHE97933.1]
  THITH_12630 [AHE98962.1]
GH133
  THITH_03315 [AHE97454.1]
GH186
  THITH_09950 [AHE98523.1]
GHnc
  THITH_03310 [AHE97453.1]
  THITH_03460 [AHE97478.1]
  THITH_17050 [AHF00325.1]
  THITH_06320 [AHE97934.1]
GT2
  THITH_00360 [AHE96978.1]
  THITH_05060 [AHE97736.1]
  THITH_06510 [AHE97966.1]
  THITH_02035 [AHE97243.1]
  THITH_05520 [AHE97809.1]
  THITH_07720 [AHE98171.1]
  THITH_09745 [AHE98498.1]
  THITH_09855 [AHE98510.1]
  THITH_09945 [AHE98522.1]
  THITH_10135 [AHE98550.1]
  THITH_12480 [AHE98942.1]
  THITH_12495 [AHF00206.1]
  THITH_04215 [AHE99931.1]
GT2+GT4
  THITH_12500 [AHE98943.1]
GT4
  THITH_11635 [AHE98788.1]
  THITH_06515 [AHE97967.1]
  THITH_00355 [AHE96977.1]
  THITH_05445 [AHE97796.1]
  THITH_05800 [AHE97850.1]
  THITH_05810 [AHE97852.1]
  THITH_06520 [AHE97968.1]
  THITH_08020 [AHE98220.1]
  THITH_09755 [AHE98500.1]
  THITH_09890 [AHE98515.1]
  THITH_10045 [AHE98537.1]
  THITH_11655 [AHE98792.1]
  THITH_16115 [AHE99561.1]
  THITH_13735 (fragment) [AHE99145.1]
  THITH_10090 [AHF00131.1]
GT4+GT4
  THITH_09870 [AHF00121.1]
GT5
  THITH_13605 [AHE99123.1]
GT9
  THITH_02445 [AHE97319.1]
  THITH_02450 [AHE97320.1]
  THITH_06495 [AHE97965.1]
GT19
  THITH_07040 [AHE98051.1]
GT26
  THITH_10100 [AHE98545.1]
GT28
  THITH_14465 [AHE99275.1]
GT30
  THITH_02415 [AHE97313.1]
GT35
  THITH_10390 [AHE98589.1]
  THITH_14070 [AHE99202.1]
  THITH_16345 [AHE99601.1]
GT41
  THITH_07810 [AHE98184.1]
  THITH_10145 [AHE98551.1]
GT51
  THITH_14900 [AHE99353.1]
  THITH_09620 [AHE98480.1]
  THITH_12265 [AHE98904.1]
  THITH_08465 [AHE98289.1]
GT119
  THITH_06310 [AHE97932.1]
  THITH_14470 [AHE99276.1]
GT121
  THITH_12615 [AHF00213.1]
CE11
  THITH_14430 (LpxC) [AHE99268.1]
CBM48
  THITH_11250 (fragment) [AHF00175.1]
CBM48+GH13
  THITH_11260 [AHE98726.1]
  THITH_10070 [AHE98541.1]
  THITH_11270 [AHE98728.1]
CBM50
  THITH_04820 [AHE97694.1]
  THITH_15590 [AHE99466.1]
  THITH_03830 [AHE99922.1]
  THITH_13470 [AHE99097.1]